Protein biosynthesis > ribosome biogenesis > large ribosomal subunit (LSU) > LSU proteome > component RPL12
Lactuca sativa, MapMan bin assignment (PLAZA 5.0)

Identifier: 17.1.2.1.12
Parent bin: Protein biosynthesis > ribosome biogenesis > large ribosomal subunit (LSU) > LSU proteome

Genes assigned to this bin (7):
Lsat_1_v5_gn_6_30521 Lsat_1_v5_gn_2_38621 Lsat_1_v5_gn_1_64240 Lsat_1_v5_gn_6_45980 Lsat_1_v5_gn_3_8821 Lsat_1_v5_gn_2_100021 Lsat_1_v5_gn_1_54400
